Organism: Ananas comosus
Source: MapMan bin assignment (PLAZA 5.0)

Genes assigned to this bin (1):
- LOC109724193 (transcription initiation factor TFIID subunit 2)

MapMan bin: RNA biosynthesis > RNA polymerase II-dependent transcription > transcription co-activation > TFIId complex > component TAF2
Identifier: 15.3.4.2.3
Parent bin: RNA biosynthesis > RNA polymerase II-dependent transcription > transcription co-activation > TFIId complex
